Amino sugar and nucleotide sugar metabolism in Medicago truncatula
Subsystem of Path2Models BMID000000140520, a genome-scale metabolic model of Medicago truncatula. It holds 40 reactions and 70 genes.
The model assigns no subsystems; reactions are grouped by the KEGG pathway of their KEGG reaction, so a group may be only a fragment of its pathway. Arrows are two-way because the pipeline did not curate directions.

1. GDP-L-fucose:NADP+ 4-oxidoreductase (3,5-epimerizing), EC 1.1.1.271
   H(+) + GDP-4-dehydro-6-deoxy-alpha-D-mannose(2-) + NADPH <-> GDP-beta-L-fucose(2-) + NADP(+)  (intracellular)
   Genes: MTR_7g108490

2. GDP-mannose 4,6-hydro-lyase (GDP-4-dehydro-6-deoxy-D-mannose-forming), EC 4.2.1.47
   H2O + GDP-4-dehydro-6-deoxy-alpha-D-mannose(2-) <-> GDP-alpha-D-mannose  (intracellular)
   Genes: MTR_5g021760 or MTR_5g021770

3. GTP:alpha-D-mannose-1-phosphate guanylyltransferase, EC 2.7.7.13
   H(+) + GTP + alpha-D-mannose 1-phosphate(2-) <-> diphosphate(3-) + GDP-alpha-D-mannose  (intracellular)
   Genes: MTR_3g069070 or MTR_5g080770 or MTR_6g008840

4. GDP-mannose 3,5-epimerase, EC 5.1.3.18
   GDP-alpha-D-mannose <-> GDP-beta-L-galactose  (intracellular)
   Genes: MTR_7g115080

5. R07672, EC 5.1.3.-, 5.1.3.18
   GDP-alpha-D-mannose <-> GDP-L-gulose  (intracellular)
   Genes: MTR_7g115080

6. GDP:D-mannose-1-phosphate guanylyltransferase, EC 2.7.7.22
   H(+) + GDP-alpha-D-mannose + phosphate <-> H(+) + GDP(2-) + alpha-D-mannose 1-phosphate(2-)  (intracellular)
   Genes: MTR_3g069070 or MTR_5g080770 or MTR_6g008840

7. D-mannose 6-phosphate 1,6-phosphomutase, EC 5.4.2.8
   alpha-D-mannose 1-phosphate(2-) <-> D-mannopyranose 6-phosphate(2-)  (intracellular)
   Genes: MTR_7g076670

8. ATP:D-mannose 6-phosphotransferase, EC 2.7.1.1, 2.7.1.7
   H(+) + D-mannopyranose 6-phosphate(2-) + ADP <-> D-mannopyranose + ATP  (intracellular)
   Genes: MTR_1g025140 or MTR_5g009000 or MTR_8g014530 or MTR_8g102460

9. Protein-N(pai)-phosphohistidine:sugar N(pai)-phosphotransferase, EC 2.7.1.69
   2 H(+) + D-mannopyranose 6-phosphate(2-) + Protein histidine <-> D-mannopyranose + Protein N(pi)-phospho-L-histidine  (intracellular)
   Genes: MTR_1g025140 or MTR_5g009000 or MTR_8g014530 or MTR_8g102460

10. D-mannose-6-phosphate aldose-ketose-isomerase, EC 5.3.1.8
   beta-D-fructofuranose 6-phosphate(2-) <-> D-mannopyranose 6-phosphate(2-)  (intracellular)
   Genes: MTR_081s1025

11. UTP:alpha-D-glucose-1-phosphate uridylyltransferase, EC 2.7.7.9
   H(+) + diphosphate(3-) + UDP-D-glucose(2-) <-> H(+) + UTP (3-) + alpha-D-glucose 1-phosphate(2-)  (intracellular)
   Genes: MTR_5g077000

12. alpha-D-Glucose 1-phosphate 1,6-phosphomutase, EC 5.4.2.10, 5.4.2.2, 5.4.2.5, 5.4.2.6, 5.4.2.8
   alpha-D-glucose 6-phosphate(2-) <-> alpha-D-glucose 1-phosphate(2-)  (intracellular)
   Genes: MTR_1g102010 or MTR_8g104540

13. ATP:alpha-D-glucose-1-phosphate adenylyltransferase, EC 2.7.7.27
   H(+) + ATP + alpha-D-glucose 1-phosphate(2-) <-> diphosphate(3-) + ADP-D-glucose  (intracellular)
   Genes: MTR_3g082150 or MTR_4g070430 or MTR_4g131760 or MTR_5g097010 or MTR_7g111020

14. ATP:6-deoxy-L-galactose 1-phosphotransferase, EC 2.7.1.52
   H(+) + beta-L-fucose 1-phosphate(2-) + ADP <-> ATP + L-fucose  (intracellular)
   Genes: MTR_7g117870

15. ATP:D-galactose 1-phosphotransferase, EC 2.7.1.6
   H(+) + alpha-D-galactose 1-phosphate(2-) + ADP <-> ATP + D-galactopyranose  (intracellular)
   Genes: MTR_4g122670 or MTR_8g101540

16. UDP-D-galacturonate:1,4-alpha-poly-D-galacturonate 4-alpha-D-galacturonosyltransferase, EC 2.4.1.43
   UDP + a pectin <-> UDP-alpha-D-galacturonate  (intracellular)
   Genes: MTR_016s1014 or MTR_2g015550 or MTR_2g027740 or MTR_2g082650 or MTR_3g107930 or MTR_6g013840 or MTR_7g055600 or MTR_7g074680 or MTR_7g075840

17. UDP-glucuronate 4-epimerase, EC 5.1.3.6
   UDP-alpha-D-galacturonate <-> UDP-alpha-D-glucuronate(3-)  (intracellular)
   Genes: MTR_3g084090 or MTR_4g024600

18. UDP-glucose:NAD+ 6-oxidoreductase, EC 1.1.1.22
   H2O + UDP-D-glucose(2-) + 2 NAD(+) <-> 3 H(+) + 2 NADH(2-) + UDP-alpha-D-glucuronate(3-)  (intracellular)
   Genes: MTR_5g043970 or MTR_7g012950

19. NADH:ferricytochrome-b5 oxidoreductase, EC 1.6.2.2
   2 ferrocytochrome b5 + NAD(+) <-> NADH(2-) + 2 ferricytochrome b5  (intracellular)
   Genes: MTR_1g100550 or MTR_3g079510 or MTR_4g114030 or MTR_7g087090 or MTR_8g044160

20. UDP-D-glucuronate carboxy-lyase (UDP-D-apiose-forming), EC 4.1.1.-
   H(+) + UDP-alpha-D-glucuronate(3-) <-> CO(2) + UDP-D-apiose(2-)  (intracellular)
   Genes: MTR_1g108530 or MTR_4g053420

21. UDP-D-glucuronate carboxy-lyase (UDP-D-xylose-forming), EC 4.1.1.35
   H(+) + UDP-alpha-D-glucuronate(3-) <-> CO(2) + UDP-alpha-D-xylose  (intracellular)
   Genes: MTR_1g108530 or MTR_4g053420

22. UDP-L-arabinose 4-epimerase, EC 5.1.3.5
   UDP-alpha-D-xylose <-> UDP-L-arabinose(2-)  (intracellular)
   Genes: MTR_8g089180

23. N-Acetyl-D-glucosamine 1-phosphate 1,6-phosphomutase, EC 5.4.2.3
   N-acetyl-D-glucosamine 6-phosphate <-> N-acetyl-alpha-D-glucosamine 1-phosphate(2-)  (intracellular)
   Genes: MTR_5g013970

24. UDP-glucose 4,6-hydro-lyase (UDP-4-dehydro-6-deoxy-D-glucose-forming), EC 4.2.1.76
   H2O + UDP-4-dehydro-6-deoxy-D-glucose(2-) <-> UDP-D-glucose(2-)  (intracellular)
   Genes: MTR_1g009600

25. UDP-glucose 4-epimerase, EC 5.1.3.2
   UDP-D-glucose(2-) <-> UDP-alpha-D-galactose  (intracellular)
   Genes: MTR_5g009170

26. UDP-6-sulfo-6-deoxyglucose sulfohydrolase, EC 3.13.1.1
   H2O + UDP-alpha-D-6-sulfoquinovose <-> UDP-D-glucose(2-) + HSO(3)(-)  (intracellular)
   Genes: MTR_7g090510

27. acetyl-CoA:D-glucosamine-6-phosphate N-acetyltransferase, EC 2.3.1.4
   H(+) + CoA + N-acetyl-D-glucosamine 6-phosphate <-> acetyl-CoA(4-) + 2-ammonio-2-deoxy-D-glucopyranose 6-phosphate(1-)  (intracellular)
   Genes: MTR_7g104610

28. L-glutamine:D-fructose-6-phosphate isomerase (deaminating), EC 2.6.1.16
   L-glutamine zwitterion + beta-D-fructofuranose 6-phosphate(2-) <-> 2-ammonio-2-deoxy-D-glucopyranose 6-phosphate(1-) + L-glutamate  (intracellular)
   Genes: MTR_7g080270

29. ATP:D-glucosamine 6-phosphotransferase, EC 2.7.1.1, 2.7.1.59, 2.7.1.8
   H(+) + 2-ammonio-2-deoxy-D-glucopyranose 6-phosphate(1-) + ADP <-> ATP + 2-ammonio-2-deoxy-D-glucopyranose  (intracellular)
   Genes: MTR_1g025140 or MTR_5g009000 or MTR_8g014530 or MTR_8g102460

30. D-glucosamine-6-phosphate aminohydrolase (ketol isomerizing), EC 3.5.99.6
   H2O + 2-ammonio-2-deoxy-D-glucopyranose 6-phosphate(1-) <-> NH4(+) + beta-D-fructofuranose 6-phosphate(2-)  (intracellular)
   Genes: MTR_7g080270

31. alpha-D-Glucose 6-phosphate ketol-isomerase, EC 5.3.1.9
   beta-D-fructofuranose 6-phosphate(2-) <-> alpha-D-glucose 6-phosphate(2-)  (intracellular)
   Genes: MTR_5g065880 or MTR_6g009330

32. ATP:alpha-D-glucose 6-phosphotransferase, EC 2.7.1.1, 2.7.1.2
   H(+) + alpha-D-glucose 6-phosphate(2-) + ADP <-> ATP + alpha-D-glucose  (intracellular)
   Genes: MTR_1g025140 or MTR_5g009000 or MTR_8g014530 or MTR_8g102460

33. Polyphosphate:D-glucose 6-phosphotransferase, EC 2.7.1.63
   an oligophosphate + alpha-D-glucose <-> an oligophosphate + alpha-D-glucose 6-phosphate(2-)  (intracellular)
   Genes: MTR_1g025140 or MTR_5g009000 or MTR_8g014530 or MTR_8g102460

34. ATP:D-fructose 6-phosphotransferase, EC 2.7.1.1, 2.7.1.4
   H(+) + ADP + beta-D-fructofuranose 6-phosphate(2-) <-> beta-D-fructofuranose + ATP  (intracellular)
   Genes: MTR_1g025140 or MTR_5g009000 or MTR_8g014530 or MTR_8g102460 or MTR_1g101950 or MTR_2g098950 or MTR_5g079460 or MTR_6g089480 or MTR_7g034880

35. N-Acetyl-D-glucosamine-6-phosphate amidohydrolase, EC 3.5.1.25
   H2O + N-acetyl-D-glucosamine 6-phosphate <-> acetate + 2-ammonio-2-deoxy-D-glucopyranose 6-phosphate(1-)  (intracellular)
   Genes: MTR_7g104610

36. chitobiose N-acetylglucosaminohydrolase, EC 3.2.1.52
   N,N'-diacetylchitobiose + H2O <-> 2 N-acetyl-D-glucosamine  (intracellular)
   Genes: MTR_2g062560

37. D-Mannitol:NAD+ 2-oxidoreductase, EC 3.2.1.14
   H2O + chitin <-> N-acetyl-D-glucosamine + chitin  (intracellular)
   Genes: MTR_1g099310 or MTR_1g099320 or MTR_2g099470 or MTR_3g118390 or MTR_5g043550 or MTR_6g079630 or MTR_8g055940 or MTR_8g074350

38. [1,4-(N-Acetyl-beta-D-glucosaminyl)]n glycanohydrolase, EC 3.2.1.14
   H2O + chitin <-> N-acetyl-D-glucosaminide + chitin  (intracellular)
   Genes: MTR_1g099310 or MTR_1g099320 or MTR_2g099470 or MTR_3g118390 or MTR_5g043550 or MTR_6g079630 or MTR_8g055940 or MTR_8g074350

39. D-xylose xylohydrolase, EC 3.2.1.37
   H2O + 1,4-beta-D-Xylan <-> D-xylose + 1,4-beta-D-Xylan  (intracellular)
   Genes: MTR_1g106860 or MTR_2g008240

40. alpha-L-arabinan arabinofuranohydrolase, EC 3.2.1.55
   H2O + Arabinan <-> L-arabinopyranose + Arabinan  (intracellular)
   Genes: MTR_7g088410

Genes: MTR_5g065880, MTR_6g009330, MTR_1g102010, MTR_8g104540, MTR_1g025140, MTR_5g009000, MTR_8g014530, MTR_8g102460, MTR_5g077000, MTR_5g043970, MTR_7g012950, MTR_1g101950, MTR_2g098950, MTR_5g079460, MTR_6g089480, MTR_7g034880, MTR_081s1025, MTR_7g076670, MTR_7g108490, MTR_5g021760, MTR_5g021770, MTR_3g069070, MTR_5g080770, MTR_6g008840, MTR_7g117870, MTR_5g009170, MTR_4g122670, MTR_8g101540, MTR_7g115080, MTR_7g080270, MTR_1g106860, MTR_2g008240, MTR_016s1014, MTR_2g015550, MTR_2g027740, MTR_2g082650, MTR_3g107930, MTR_6g013840, MTR_7g055600, MTR_7g074680, MTR_7g075840, MTR_3g084090, MTR_4g024600, MTR_3g082150, MTR_4g070430, MTR_4g131760, MTR_5g097010, MTR_7g111020, MTR_5g013970, MTR_1g009600, MTR_8g089180, MTR_7g104610, MTR_7g090510, MTR_1g100550, MTR_3g079510, MTR_4g114030, MTR_7g087090, MTR_8g044160, MTR_1g108530, MTR_4g053420, MTR_2g062560, MTR_1g099310, MTR_1g099320, MTR_2g099470, MTR_3g118390, MTR_5g043550, MTR_6g079630, MTR_8g055940, MTR_8g074350, MTR_7g088410